One subsystem of Gut microbiome atlas model msp_0253, a genome-scale metabolic model of unclassified Bilophila (metagenomic species pangenome msp_0253): 8 reactions.
The model file names no subsystems; reactions are grouped by the subsystem or pathway that their identifiers have in BiGG, VMH, KEGG or MetaCyc, so a group may be only a fragment of its pathway.

1. Pyridoxamine:pyruvate aminotransferase, EC 2.6.1.30
   Pyruvate + PM ⇌ L-Alanine + Pyridoxal  (cytosol)

2. ATP:pyridoxal 5'-phosphotransferase, EC 2.7.1.35
   ATP + Pyridoxal → ADP + Pyridoxal phosphate  (cytosol)

3. ATP:pyridoxal 5'-phosphotransferase, EC 2.7.1.35
   ATP + Pyridoxol → ADP + Pyridoxine phosphate  (cytosol)

4. ATP:pyridoxal 5'-phosphotransferase, EC 2.7.1.35
   ATP + PM → ADP + Pyridoxamine phosphate  (cytosol)

5. O-Phospho-4-hydroxy-L-threonine phospho-lyase (adding water), EC 4.2.3.1
   H2O + 4-(Phosphonooxy)-threonine → Phosphate + H+ + 4-Hydroxy-L-threonine  (cytosol)

6. NAD-dependent threonine 4-phosphate dehydrogenase, EC 1.1.1.262
   NAD + 4-(Phosphonooxy)-threonine ⇌ NADH + H+ + 2-Amino-3-oxo-4-phosphonooxybutyrate  (cytosol)

7. rxn05116
   H+ + 2-Amino-3-oxo-4-phosphonooxybutyrate → CO2 + 3-Amino-2-oxopropyl phosphate  (cytosol)

8. pyridoxine 5'-phosphate synthase, EC 2.6.99.2
   1-deoxy-D-xylulose5-phosphate + 3-Amino-2-oxopropyl phosphate → 2 H2O + Phosphate + 2 H+ + Pyridoxine phosphate  (cytosol)

Subsystem: Vitamin B6 metabolism